Cell cycle organisation > cell cycle control > cyclin-dependent regulation > cyclin activities > cyclin (CYCC)
Malus domestica, MapMan bin assignment (PLAZA 5.0)

Identifier: 13.1.1.1.3
Parent bin: Cell cycle organisation > cell cycle control > cyclin-dependent regulation > cyclin activities

Genes assigned to this bin (3):
- MD10G1157700
- MD10G1158300
- MD05G1169500
